Organism: Streptococcus equi subsp. equi 4047. Proteins placed by automatic annotation (unreviewed entries).

Sub-pathway: (S)-tetrahydrodipicolinate from L-aspartate
Step 1 of 4: aspartate kinase (EC 2.7.2.4). Genes: SEQ_1955 (C0M8L5)
  L-aspartate + ATP = 4-phospho-L-aspartate + ADP [RHEA:23776]
Step 2 of 4: aspartate-semialdehyde dehydrogenase (EC 1.2.1.11). Genes: asd (SEQ_1080, C0M9N7)
  L-aspartate 4-semialdehyde + phosphate + NADP(+) = 4-phospho-L-aspartate + NADPH + H(+) [RHEA:24284]

Pathway: L-lysine biosynthesis via DAP pathway (amino-acid biosynthesis) in Streptococcus equi subsp. equi 4047.
